AGORA2 Micrococcus luteus NDB3Y10: Fatty acid synthesis (part 2 of 2)
Organism: Micrococcus luteus NDB3Y10
126 reactions and 23 genes.
Reactions are grouped by the subsystem they have in other AGORA2 strains.

72. Fatty-Acid- Coenzyme A Ligase (Hexadecenoate)
   ATP + CoA + Hexadecenoate (n-C16:1) <-> AMP + Hexadecenoyl-CoA (n-C16:1CoA) + Diphosphate  (cytoplasm)
   Genes: Micrococcus_luteus_NDB3Y10__.RAST.CDS.708 or Micrococcus_luteus_NDB3Y10__.RAST.CDS.693 or Micrococcus_luteus_NDB3Y10__.RAST.CDS.1196 or Micrococcus_luteus_NDB3Y10__.RAST.CDS.2368 or Micrococcus_luteus_NDB3Y10__.RAST.CDS.435 or Micrococcus_luteus_NDB3Y10__.RAST.CDS.1498 or Micrococcus_luteus_NDB3Y10__.RAST.CDS.1715 or Micrococcus_luteus_NDB3Y10__.RAST.CDS.1720 or Micrococcus_luteus_NDB3Y10__.RAST.CDS.994 or Micrococcus_luteus_NDB3Y10__.RAST.CDS.1012

73. C180 Fatty Acid Activation, EC 6.2.1.3
   ATP + CoA + octadecanoate (n-C18:0) -> AMP + Diphosphate + Stearoyl-CoA (n-C18:0CoA)  (cytoplasm)
   Genes: Micrococcus_luteus_NDB3Y10__.RAST.CDS.1196 or Micrococcus_luteus_NDB3Y10__.RAST.CDS.693 or Micrococcus_luteus_NDB3Y10__.RAST.CDS.2368 or Micrococcus_luteus_NDB3Y10__.RAST.CDS.708 or Micrococcus_luteus_NDB3Y10__.RAST.CDS.1012 or Micrococcus_luteus_NDB3Y10__.RAST.CDS.435 or Micrococcus_luteus_NDB3Y10__.RAST.CDS.1498 or Micrococcus_luteus_NDB3Y10__.RAST.CDS.1715 or Micrococcus_luteus_NDB3Y10__.RAST.CDS.994 or Micrococcus_luteus_NDB3Y10__.RAST.CDS.1720

74. C181 Fatty Acid Activation, EC 6.2.1.3
   ATP + CoA + octadecenoate (n-C18:1) -> AMP + Octadecenoyl-CoA (n-C18:1CoA) + Diphosphate  (cytoplasm)
   Genes: Micrococcus_luteus_NDB3Y10__.RAST.CDS.1012 or Micrococcus_luteus_NDB3Y10__.RAST.CDS.994 or Micrococcus_luteus_NDB3Y10__.RAST.CDS.1720 or Micrococcus_luteus_NDB3Y10__.RAST.CDS.1498 or Micrococcus_luteus_NDB3Y10__.RAST.CDS.435 or Micrococcus_luteus_NDB3Y10__.RAST.CDS.1715 or Micrococcus_luteus_NDB3Y10__.RAST.CDS.2368 or Micrococcus_luteus_NDB3Y10__.RAST.CDS.1196 or Micrococcus_luteus_NDB3Y10__.RAST.CDS.693 or Micrococcus_luteus_NDB3Y10__.RAST.CDS.708

75. fatty-acid--CoA ligase (ANTEISO15), EC 6.2.1.3
   ATP + CoA + Fatty acid (Anteiso-C15:0) <-> fa4coa,Anteiso-C15:0 CoA Anteisopentadecanoyl-CoA + AMP + Diphosphate  (cytoplasm)
   Genes: Micrococcus_luteus_NDB3Y10__.RAST.CDS.435 or Micrococcus_luteus_NDB3Y10__.RAST.CDS.1498 or Micrococcus_luteus_NDB3Y10__.RAST.CDS.1715 or Micrococcus_luteus_NDB3Y10__.RAST.CDS.994 or Micrococcus_luteus_NDB3Y10__.RAST.CDS.1720 or Micrococcus_luteus_NDB3Y10__.RAST.CDS.1012 or Micrococcus_luteus_NDB3Y10__.RAST.CDS.708 or Micrococcus_luteus_NDB3Y10__.RAST.CDS.693 or Micrococcus_luteus_NDB3Y10__.RAST.CDS.1196 or Micrococcus_luteus_NDB3Y10__.RAST.CDS.2368

76. fatty-acid--CoA ligase (ANTEISO17), EC 6.2.1.3
   ATP + CoA + Fatty acid (Anteiso-C17:0) <-> fa12coa,Anteiso-C17:0 CoA Anteisoheptadecanoyl-CoA + AMP + Diphosphate  (cytoplasm)
   Genes: Micrococcus_luteus_NDB3Y10__.RAST.CDS.1012 or Micrococcus_luteus_NDB3Y10__.RAST.CDS.994 or Micrococcus_luteus_NDB3Y10__.RAST.CDS.1720 or Micrococcus_luteus_NDB3Y10__.RAST.CDS.435 or Micrococcus_luteus_NDB3Y10__.RAST.CDS.1715 or Micrococcus_luteus_NDB3Y10__.RAST.CDS.1498 or Micrococcus_luteus_NDB3Y10__.RAST.CDS.2368 or Micrococcus_luteus_NDB3Y10__.RAST.CDS.693 or Micrococcus_luteus_NDB3Y10__.RAST.CDS.1196 or Micrococcus_luteus_NDB3Y10__.RAST.CDS.708

77. fatty-acid--CoA ligase (ISO14), EC 6.2.1.3
   ATP + CoA + Fatty acid (Iso-C14:0) <-> AMP + fa1coa,Iso-C14:0 CoA Isotetradecanoyl-CoA + Diphosphate  (cytoplasm)
   Genes: Micrococcus_luteus_NDB3Y10__.RAST.CDS.708 or Micrococcus_luteus_NDB3Y10__.RAST.CDS.2368 or Micrococcus_luteus_NDB3Y10__.RAST.CDS.1196 or Micrococcus_luteus_NDB3Y10__.RAST.CDS.693 or Micrococcus_luteus_NDB3Y10__.RAST.CDS.994 or Micrococcus_luteus_NDB3Y10__.RAST.CDS.1720 or Micrococcus_luteus_NDB3Y10__.RAST.CDS.435 or Micrococcus_luteus_NDB3Y10__.RAST.CDS.1498 or Micrococcus_luteus_NDB3Y10__.RAST.CDS.1715 or Micrococcus_luteus_NDB3Y10__.RAST.CDS.1012

78. fatty-acid--CoA ligase (ISO15), EC 6.2.1.3
   ATP + CoA + Fatty acid (Iso-C15:0) <-> AMP + fa3coa,Iso-C15:0 CoA Isopentadecanoyl-CoA + Diphosphate  (cytoplasm)
   Genes: Micrococcus_luteus_NDB3Y10__.RAST.CDS.2368 or Micrococcus_luteus_NDB3Y10__.RAST.CDS.693 or Micrococcus_luteus_NDB3Y10__.RAST.CDS.1196 or Micrococcus_luteus_NDB3Y10__.RAST.CDS.708 or Micrococcus_luteus_NDB3Y10__.RAST.CDS.1012 or Micrococcus_luteus_NDB3Y10__.RAST.CDS.994 or Micrococcus_luteus_NDB3Y10__.RAST.CDS.1720 or Micrococcus_luteus_NDB3Y10__.RAST.CDS.1498 or Micrococcus_luteus_NDB3Y10__.RAST.CDS.435 or Micrococcus_luteus_NDB3Y10__.RAST.CDS.1715

79. fatty-acid--CoA ligase (ISO16), EC 6.2.1.3
   ATP + CoA + Fatty acid (iso-C16:0) <-> AMP + fa6coa,Iso-C16:0 CoA Isohexadecanoyl-CoA + Diphosphate  (cytoplasm)
   Genes: Micrococcus_luteus_NDB3Y10__.RAST.CDS.708 or Micrococcus_luteus_NDB3Y10__.RAST.CDS.2368 or Micrococcus_luteus_NDB3Y10__.RAST.CDS.1196 or Micrococcus_luteus_NDB3Y10__.RAST.CDS.693 or Micrococcus_luteus_NDB3Y10__.RAST.CDS.1720 or Micrococcus_luteus_NDB3Y10__.RAST.CDS.994 or Micrococcus_luteus_NDB3Y10__.RAST.CDS.1498 or Micrococcus_luteus_NDB3Y10__.RAST.CDS.1715 or Micrococcus_luteus_NDB3Y10__.RAST.CDS.435 or Micrococcus_luteus_NDB3Y10__.RAST.CDS.1012

80. fatty-acid--CoA ligase (ISO17), EC 6.2.1.3
   ATP + CoA + Fatty acid (Iso-C17:0) <-> AMP + fa11coa, Iso-C17:0 CoA Isoheptadecanoyl-CoA + Diphosphate  (cytoplasm)
   Genes: Micrococcus_luteus_NDB3Y10__.RAST.CDS.1012 or Micrococcus_luteus_NDB3Y10__.RAST.CDS.435 or Micrococcus_luteus_NDB3Y10__.RAST.CDS.1715 or Micrococcus_luteus_NDB3Y10__.RAST.CDS.1498 or Micrococcus_luteus_NDB3Y10__.RAST.CDS.1720 or Micrococcus_luteus_NDB3Y10__.RAST.CDS.994 or Micrococcus_luteus_NDB3Y10__.RAST.CDS.693 or Micrococcus_luteus_NDB3Y10__.RAST.CDS.1196 or Micrococcus_luteus_NDB3Y10__.RAST.CDS.2368 or Micrococcus_luteus_NDB3Y10__.RAST.CDS.708

81. 3-hydroxyacyl-CoA dehydrogenase (acetoacetyl-CoA), EC 1.1.1.35
   Acetoacetyl-CoA + H+ + NADH <-> (S)-3-hydroxybutanoyl-CoA(4-) + NAD+  (cytoplasm)
   Genes: (Micrococcus_luteus_NDB3Y10__.RAST.CDS.91 or Micrococcus_luteus_NDB3Y10__.RAST.CDS.1717 or Micrococcus_luteus_NDB3Y10__.RAST.CDS.1734) and Micrococcus_luteus_NDB3Y10__.RAST.CDS.1717

82. 3-hydroxyacyl-CoA dehydratase (3-hydroxybutanoyl-CoA), EC 4.2.1.17
   (S)-3-hydroxybutanoyl-CoA(4-) <-> crotonoyl-CoA(4-) + H2O  (cytoplasm)
   Genes: Micrococcus_luteus_NDB3Y10__.RAST.CDS.1742 or Micrococcus_luteus_NDB3Y10__.RAST.CDS.1200 or Micrococcus_luteus_NDB3Y10__.RAST.CDS.91 or Micrococcus_luteus_NDB3Y10__.RAST.CDS.2173 or Micrococcus_luteus_NDB3Y10__.RAST.CDS.1745

83. 3-hydroxyacyl-CoA dehydrogenase (3-oxohexanoyl-CoA), EC 1.1.1.35
   3-Oxohexanoyl-CoA + H+ + NADH <-> (S)-3-Hydroxyhexanoyl-CoA + NAD+  (cytoplasm)
   Genes: (Micrococcus_luteus_NDB3Y10__.RAST.CDS.1734 or Micrococcus_luteus_NDB3Y10__.RAST.CDS.1717 or Micrococcus_luteus_NDB3Y10__.RAST.CDS.91) and Micrococcus_luteus_NDB3Y10__.RAST.CDS.1717

84. 3-hydroxyacyl-CoA dehydrogenase (3-oxooctanoyl-CoA), EC 1.1.1.35
   3-Oxooctanoyl-CoA + H+ + NADH <-> (S)-3-Hydroxyoctanoyl-CoA + NAD+  (cytoplasm)
   Genes: Micrococcus_luteus_NDB3Y10__.RAST.CDS.1717 and (Micrococcus_luteus_NDB3Y10__.RAST.CDS.91 or Micrococcus_luteus_NDB3Y10__.RAST.CDS.1717 or Micrococcus_luteus_NDB3Y10__.RAST.CDS.1734)

85. 3-hydroxyacyl-CoA dehydratase (3-hydroxyoctanoyl-CoA), EC 4.2.1.17
   (S)-3-Hydroxyoctanoyl-CoA <-> H2O + trans-Oct-2-enoyl-CoA  (cytoplasm)
   Genes: Micrococcus_luteus_NDB3Y10__.RAST.CDS.91 or Micrococcus_luteus_NDB3Y10__.RAST.CDS.1742 or Micrococcus_luteus_NDB3Y10__.RAST.CDS.1200 or Micrococcus_luteus_NDB3Y10__.RAST.CDS.2173 or Micrococcus_luteus_NDB3Y10__.RAST.CDS.1745

86. 3-hydroxyacyl-CoA dehydrogenase (3-oxodecanoyl-CoA), EC 1.1.1.35
   3-Oxodecanoyl-CoA + H+ + NADH <-> (S)-3-Hydroxydecanoyl-CoA + NAD+  (cytoplasm)
   Genes: Micrococcus_luteus_NDB3Y10__.RAST.CDS.1717 and (Micrococcus_luteus_NDB3Y10__.RAST.CDS.1717 or Micrococcus_luteus_NDB3Y10__.RAST.CDS.91 or Micrococcus_luteus_NDB3Y10__.RAST.CDS.1734)

87. 3-hydroxyacyl-CoA dehydratase (3-hydroxydecanoyl-CoA), EC 4.2.1.17
   (S)-3-Hydroxydecanoyl-CoA <-> trans-Dec-2-enoyl-CoA + H2O  (cytoplasm)
   Genes: Micrococcus_luteus_NDB3Y10__.RAST.CDS.1745 or Micrococcus_luteus_NDB3Y10__.RAST.CDS.2173 or Micrococcus_luteus_NDB3Y10__.RAST.CDS.91 or Micrococcus_luteus_NDB3Y10__.RAST.CDS.1742 or Micrococcus_luteus_NDB3Y10__.RAST.CDS.1200

88. 3-hydroxyacyl-CoA dehydrogenase (3-oxododecanoyl-CoA), EC 1.1.1.35
   3-Oxododecanoyl-CoA + H+ + NADH <-> (S)-3-Hydroxydodecanoyl-CoA + NAD+  (cytoplasm)
   Genes: Micrococcus_luteus_NDB3Y10__.RAST.CDS.1717 and (Micrococcus_luteus_NDB3Y10__.RAST.CDS.91 or Micrococcus_luteus_NDB3Y10__.RAST.CDS.1717 or Micrococcus_luteus_NDB3Y10__.RAST.CDS.1734)

89. 3-hydroxyacyl-CoA dehydratase (3-hydroxydodecanoyl-CoA), EC 4.2.1.17
   (S)-3-Hydroxydodecanoyl-CoA <-> trans-Dodec-2-enoyl-CoA + H2O  (cytoplasm)
   Genes: Micrococcus_luteus_NDB3Y10__.RAST.CDS.1742 or Micrococcus_luteus_NDB3Y10__.RAST.CDS.1200 or Micrococcus_luteus_NDB3Y10__.RAST.CDS.91 or Micrococcus_luteus_NDB3Y10__.RAST.CDS.1745 or Micrococcus_luteus_NDB3Y10__.RAST.CDS.2173

90. 3-hydroxyacyl-CoA dehydrogenase (3-oxotetradecanoyl-CoA), EC 1.1.1.35
   3-Oxotetradecanoyl-CoA + H+ + NADH <-> (S)-3-Hydroxytetradecanoyl-CoA + NAD+  (cytoplasm)
   Genes: Micrococcus_luteus_NDB3Y10__.RAST.CDS.1717 and (Micrococcus_luteus_NDB3Y10__.RAST.CDS.1717 or Micrococcus_luteus_NDB3Y10__.RAST.CDS.91 or Micrococcus_luteus_NDB3Y10__.RAST.CDS.1734)

91. 3-hydroxyacyl-CoA dehydratase (3-hydroxytetradecanoyl-CoA), EC 4.2.1.17
   (S)-3-Hydroxytetradecanoyl-CoA <-> H2O + trans-Tetradec-2-enoyl-CoA  (cytoplasm)
   Genes: Micrococcus_luteus_NDB3Y10__.RAST.CDS.1200 or Micrococcus_luteus_NDB3Y10__.RAST.CDS.1742 or Micrococcus_luteus_NDB3Y10__.RAST.CDS.91 or Micrococcus_luteus_NDB3Y10__.RAST.CDS.2173 or Micrococcus_luteus_NDB3Y10__.RAST.CDS.1745

92. 3-hydroxyacyl-CoA dehydrogenase (3-oxohexadecanoyl-CoA), EC 1.1.1.35
   3-oxopalmitoyl-CoA(4-) + H+ + NADH <-> (S)-3-Hydroxyhexadecanoyl-CoA + NAD+  (cytoplasm)
   Genes: (Micrococcus_luteus_NDB3Y10__.RAST.CDS.1734 or Micrococcus_luteus_NDB3Y10__.RAST.CDS.91 or Micrococcus_luteus_NDB3Y10__.RAST.CDS.1717) and Micrococcus_luteus_NDB3Y10__.RAST.CDS.1717

93. 3-hydroxyacyl-CoA dehydratase (3-hydroxyhexadecanoyl-CoA), EC 4.2.1.17
   (S)-3-Hydroxyhexadecanoyl-CoA <-> H2O + trans-Hexadec-2-enoyl-CoA  (cytoplasm)
   Genes: Micrococcus_luteus_NDB3Y10__.RAST.CDS.1200 or Micrococcus_luteus_NDB3Y10__.RAST.CDS.1742 or Micrococcus_luteus_NDB3Y10__.RAST.CDS.91 or Micrococcus_luteus_NDB3Y10__.RAST.CDS.2173 or Micrococcus_luteus_NDB3Y10__.RAST.CDS.1745

94. 3-hydroxyadipyl-CoA dehydrogenase (NADH), EC 1.1.1.35
   (3S)-3-Hydroxyadipyl-CoA + NAD+ -> H+ + NADH + 3-Oxoadipyl-CoA  (cytoplasm)
   Genes: Micrococcus_luteus_NDB3Y10__.RAST.CDS.1717 and (Micrococcus_luteus_NDB3Y10__.RAST.CDS.1717 or Micrococcus_luteus_NDB3Y10__.RAST.CDS.91 or Micrococcus_luteus_NDB3Y10__.RAST.CDS.1734)

95. beta-ketoacyl-ACP synthase, EC 2.3.1.41
   Acetyl-ACP + H+ + Malonyl-[acyl-carrier protein] -> acyl carrier protein + Acetoacetyl-ACP + CO2  (cytoplasm)
   Genes: Micrococcus_luteus_NDB3Y10__.RAST.CDS.1998 and Micrococcus_luteus_NDB3Y10__.RAST.CDS.1996

96. 3-oxoacyl-[acyl-carrier-protein] reductase (n-C4:0), EC 1.1.1.100
   Acetoacetyl-ACP + H+ + NADPH <-> (3R)-3-Hydroxyacyl-[acyl-carrier protein] + NADP+  (cytoplasm)
   Genes: Micrococcus_luteus_NDB3Y10__.RAST.CDS.911 or Micrococcus_luteus_NDB3Y10__.RAST.CDS.2365 or Micrococcus_luteus_NDB3Y10__.RAST.CDS.925

97. 3-hydroxyacyl-[acyl-carrier-protein] dehydratase (n-C4:0), EC 4.2.1.59
   (3R)-3-Hydroxyacyl-[acyl-carrier protein] -> But-2-enoyl-[acyl-carrier protein] + H2O  (cytoplasm)

98. enoyl-[acyl-carrier-protein] reductase (NADPH) (n-C4:0), EC 1.3.1.10
   But-2-enoyl-[acyl-carrier protein] + H+ + NADPH -> Butyryl-ACP (n-C4:0ACP) + NADP+  (cytoplasm)
   Genes: Micrococcus_luteus_NDB3Y10__.RAST.CDS.912

99. 3-oxoacyl-[acyl-carrier-protein] synthase (n-C6:0), EC 2.3.1.41
   Butyryl-ACP (n-C4:0ACP) + H+ + Malonyl-[acyl-carrier protein] -> 3-Oxohexanoyl-[acyl-carrier protein] + acyl carrier protein + CO2  (cytoplasm)
   Genes: Micrococcus_luteus_NDB3Y10__.RAST.CDS.1996 and Micrococcus_luteus_NDB3Y10__.RAST.CDS.1998

100. 3-oxoacyl-[acyl-carrier-protein] reductase (n-C6:0), EC 1.1.1.100
   3-Oxohexanoyl-[acyl-carrier protein] + H+ + NADPH <-> (R)-3-Hydroxyhexanoyl-[acyl-carrier protein] + NADP+  (cytoplasm)
   Genes: Micrococcus_luteus_NDB3Y10__.RAST.CDS.911 or Micrococcus_luteus_NDB3Y10__.RAST.CDS.925 or Micrococcus_luteus_NDB3Y10__.RAST.CDS.2365

101. 3-hydroxyacyl-[acyl-carrier-protein] dehydratase (n-C6:0), EC 4.2.1.59
   (R)-3-Hydroxyhexanoyl-[acyl-carrier protein] -> H2O + trans-Hex-2-enoyl-[acyl-carrier protein]  (cytoplasm)

102. enoyl-[acyl-carrier-protein] reductase (NADPH) (n-C6:0), EC 1.3.1.10
   H+ + NADPH + trans-Hex-2-enoyl-[acyl-carrier protein] -> Hexanoyl-ACP (n-C6:0ACP) + NADP+  (cytoplasm)
   Genes: Micrococcus_luteus_NDB3Y10__.RAST.CDS.912

103. 3-oxoacyl-[acyl-carrier-protein] synthase (n-C8:0), EC 2.3.1.41
   H+ + Hexanoyl-ACP (n-C6:0ACP) + Malonyl-[acyl-carrier protein] -> 3-Oxooctanoyl-[acyl-carrier protein] + acyl carrier protein + CO2  (cytoplasm)
   Genes: Micrococcus_luteus_NDB3Y10__.RAST.CDS.1996 and Micrococcus_luteus_NDB3Y10__.RAST.CDS.1998

104. 3-oxoacyl-[acyl-carrier-protein] reductase (n-C8:0), EC 1.1.1.100
   3-Oxooctanoyl-[acyl-carrier protein] + H+ + NADPH <-> (R)-3-Hydroxyoctanoyl-[acyl-carrier protein] + NADP+  (cytoplasm)
   Genes: Micrococcus_luteus_NDB3Y10__.RAST.CDS.925 or Micrococcus_luteus_NDB3Y10__.RAST.CDS.2365 or Micrococcus_luteus_NDB3Y10__.RAST.CDS.911

105. 3-hydroxyacyl-[acyl-carrier-protein] dehydratase (n-C8:0), EC 4.2.1.59
   (R)-3-Hydroxyoctanoyl-[acyl-carrier protein] -> H2O + trans-Oct-2-enoyl-[acyl-carrier protein]  (cytoplasm)

106. enoyl-[acyl-carrier-protein] reductase (NADPH) (n-C8:0), EC 1.3.1.10
   H+ + NADPH + trans-Oct-2-enoyl-[acyl-carrier protein] -> NADP+ + Octanoyl-ACP (n-C8:0ACP)  (cytoplasm)
   Genes: Micrococcus_luteus_NDB3Y10__.RAST.CDS.912

107. 3-oxoacyl-[acyl-carrier-protein] synthase (n-C10:0), EC 2.3.1.41
   H+ + Malonyl-[acyl-carrier protein] + Octanoyl-ACP (n-C8:0ACP) -> 3-Oxodecanoyl-[acyl-carrier protein] + acyl carrier protein + CO2  (cytoplasm)
   Genes: Micrococcus_luteus_NDB3Y10__.RAST.CDS.1996 and Micrococcus_luteus_NDB3Y10__.RAST.CDS.1998

108. 3-oxoacyl-[acyl-carrier-protein] reductase (n-C10:0), EC 1.1.1.100
   3-Oxodecanoyl-[acyl-carrier protein] + H+ + NADPH <-> (R)-3-Hydroxydecanoyl-[acyl-carrier protein] + NADP+  (cytoplasm)
   Genes: Micrococcus_luteus_NDB3Y10__.RAST.CDS.911 or Micrococcus_luteus_NDB3Y10__.RAST.CDS.2365 or Micrococcus_luteus_NDB3Y10__.RAST.CDS.925

109. 3-hydroxyacyl-[acyl-carrier-protein] dehydratase (n-C10:0), EC 4.2.1.59
   (R)-3-Hydroxydecanoyl-[acyl-carrier protein] -> H2O + trans-Dec-2-enoyl-[acyl-carrier protein]  (cytoplasm)

110. enoyl-[acyl-carrier-protein] reductase (NADPH) (n-C10:0), EC 1.3.1.10
   H+ + NADPH + trans-Dec-2-enoyl-[acyl-carrier protein] -> Decanoyl-ACP (n-C10:0ACP) + NADP+  (cytoplasm)
   Genes: Micrococcus_luteus_NDB3Y10__.RAST.CDS.912

111. 3-oxoacyl-[acyl-carrier-protein] synthase (n-C12:0), EC 2.3.1.41
   Decanoyl-ACP (n-C10:0ACP) + H+ + Malonyl-[acyl-carrier protein] -> 3-Oxododecanoyl-[acyl-carrier protein] + acyl carrier protein + CO2  (cytoplasm)
   Genes: Micrococcus_luteus_NDB3Y10__.RAST.CDS.1996 and Micrococcus_luteus_NDB3Y10__.RAST.CDS.1998

112. 3-oxoacyl-[acyl-carrier-protein] reductase (n-C12:0), EC 1.1.1.100
   3-Oxododecanoyl-[acyl-carrier protein] + H+ + NADPH <-> (R)-3-Hydroxydodecanoyl-[acyl-carrier protein] + NADP+  (cytoplasm)
   Genes: Micrococcus_luteus_NDB3Y10__.RAST.CDS.2365 or Micrococcus_luteus_NDB3Y10__.RAST.CDS.925 or Micrococcus_luteus_NDB3Y10__.RAST.CDS.911

113. 3-hydroxyacyl-[acyl-carrier-protein] dehydratase (n-C12:0), EC 4.2.1.59
   (R)-3-Hydroxydodecanoyl-[acyl-carrier protein] -> H2O + trans-Dodec-2-enoyl-[acyl-carrier protein]  (cytoplasm)

114. enoyl-[acyl-carrier-protein] reductase (NADPH) (n-C12:0), EC 1.3.1.10
   H+ + NADPH + trans-Dodec-2-enoyl-[acyl-carrier protein] -> Dodecanoyl-ACP (n-C12:0ACP) + NADP+  (cytoplasm)
   Genes: Micrococcus_luteus_NDB3Y10__.RAST.CDS.912

115. 3-oxoacyl-[acyl-carrier-protein] synthase (n-C14:0), EC 2.3.1.41
   Dodecanoyl-ACP (n-C12:0ACP) + H+ + Malonyl-[acyl-carrier protein] -> 3-Oxotetradecanoyl-[acyl-carrier protein] + acyl carrier protein + CO2  (cytoplasm)
   Genes: Micrococcus_luteus_NDB3Y10__.RAST.CDS.1998 and Micrococcus_luteus_NDB3Y10__.RAST.CDS.1996

116. 3-oxoacyl-[acyl-carrier-protein] reductase (n-C14:0), EC 1.1.1.100
   3-Oxotetradecanoyl-[acyl-carrier protein] + H+ + NADPH <-> (R)-3-Hydroxytetradecanoyl-[acyl-carrier protein] + NADP+  (cytoplasm)
   Genes: Micrococcus_luteus_NDB3Y10__.RAST.CDS.925 or Micrococcus_luteus_NDB3Y10__.RAST.CDS.2365 or Micrococcus_luteus_NDB3Y10__.RAST.CDS.911

117. 3-hydroxyacyl-[acyl-carrier-protein] dehydratase (n-C14:0), EC 4.2.1.59
   (R)-3-Hydroxytetradecanoyl-[acyl-carrier protein] -> H2O + trans-Tetradec-2-enoyl-[acyl-carrier protein]  (cytoplasm)

118. enoyl-[acyl-carrier-protein] reductase (NADPH) (n-C14:0), EC 1.3.1.10
   H+ + NADPH + trans-Tetradec-2-enoyl-[acyl-carrier protein] -> Myristoyl-ACP (n-C14:0ACP) + NADP+  (cytoplasm)
   Genes: Micrococcus_luteus_NDB3Y10__.RAST.CDS.912

119. 3-oxoacyl-[acyl-carrier-protein] synthase (n-C16:0), EC 2.3.1.41
   H+ + Malonyl-[acyl-carrier protein] + Myristoyl-ACP (n-C14:0ACP) -> 3-Oxohexadecanoyl-[acyl-carrier protein] + acyl carrier protein + CO2  (cytoplasm)
   Genes: Micrococcus_luteus_NDB3Y10__.RAST.CDS.1998 and Micrococcus_luteus_NDB3Y10__.RAST.CDS.1996

120. 3-oxoacyl-[acyl-carrier-protein] reductase (n-C16:0), EC 1.1.1.100
   3-Oxohexadecanoyl-[acyl-carrier protein] + H+ + NADPH <-> R-3-hydroxypalmitoyl-[acyl-carrier protein] + NADP+  (cytoplasm)
   Genes: Micrococcus_luteus_NDB3Y10__.RAST.CDS.2365 or Micrococcus_luteus_NDB3Y10__.RAST.CDS.925 or Micrococcus_luteus_NDB3Y10__.RAST.CDS.911

121. 3-hydroxyacyl-[acyl-carrier-protein] dehydratase (n-C16:0), EC 4.2.1.59
   R-3-hydroxypalmitoyl-[acyl-carrier protein] -> H2O + trans-Hexadec-2-enoyl-[acyl-carrier protein]  (cytoplasm)

122. enoyl-[acyl-carrier-protein] reductase (NADPH) (n-C16:0), EC 1.3.1.10
   H+ + NADPH + trans-Hexadec-2-enoyl-[acyl-carrier protein] -> NADP+ + Palmitoyl-ACP (n-C16:0ACP)  (cytoplasm)
   Genes: Micrococcus_luteus_NDB3Y10__.RAST.CDS.912

123. 3-oxoacyl-[acyl-carrier-protein] synthase (n-C18:0), EC 2.3.1.41
   H+ + Malonyl-[acyl-carrier protein] + Palmitoyl-ACP (n-C16:0ACP) -> 3-Oxooctadecanoyl-[acyl-carrier protein] + acyl carrier protein + CO2  (cytoplasm)
   Genes: Micrococcus_luteus_NDB3Y10__.RAST.CDS.1996 and Micrococcus_luteus_NDB3Y10__.RAST.CDS.1998

124. 3-oxoacyl-[acyl-carrier-protein] reductase (n-C18:0), EC 1.1.1.100
   3-Oxooctadecanoyl-[acyl-carrier protein] + H+ + NADPH <-> (R)-3-Hydroxyoctadecanoyl-[acyl-carrier protein] + NADP+  (cytoplasm)
   Genes: Micrococcus_luteus_NDB3Y10__.RAST.CDS.911 or Micrococcus_luteus_NDB3Y10__.RAST.CDS.2365 or Micrococcus_luteus_NDB3Y10__.RAST.CDS.925

125. 3-hydroxyacyl-[acyl-carrier-protein] dehydratase (n-C18:0), EC 4.2.1.59
   (R)-3-Hydroxyoctadecanoyl-[acyl-carrier protein] -> H2O + trans-octadec-2-enoyl-[acyl-carrier protein]  (cytoplasm)

126. enoyl-[acyl-carrier-protein] reductase (NADPH) (n-C18:0), EC 1.3.1.10
   H+ + NADPH + trans-octadec-2-enoyl-[acyl-carrier protein] -> NADP+ + Octadecanoyl-ACP (n-C18:0ACP)  (cytoplasm)
   Genes: Micrococcus_luteus_NDB3Y10__.RAST.CDS.912